Organism: Miscanthus sinensis
Source: MsinensisCyc enzyme list, placed on PMN pathways by enzyme name (computationally predicted pathway/genome database)

Steps:
1. D-glucopyranose 6-phosphate => 1D-myo-inositol 3-monophosphate (EC 5.5.1.4)
   enzyme: inositol-3-phosphate synthase, encoded by Misin02G447000, Misin02G234600, Misin01G247000, Misin01G455400
2. myo-inositol + ATP => H+ + 1D-myo-inositol 3-monophosphate + ADP (EC 2.7.1.64)
   enzyme: myo-inositol 3-kinase, encoded by Misin02G077300, Misin01G077800
3. 1D-myo-inositol 3-monophosphate + ATP => H+ + D-myo-inositol (3,4)-bisphosphate + ADP
   no enzyme is linked to this step in the database
   follows step 1
4. D-myo-inositol (3,4)-bisphosphate + ATP => H+ + D-myo-inositol (3,4,6)-trisphosphate + ADP
   no enzyme is linked to this step in the database
5. D-myo-inositol (3,4,6)-trisphosphate + ATP => H+ + D-myo-inositol (3,4,5,6)-tetrakisphosphate + ADP
   no enzyme is linked to this step in the database
6. D-myo-inositol (3,4,5,6)-tetrakisphosphate + ATP => H+ + D-myo-inositol 1,3,4,5,6-pentakisphosphate + ADP (EC 2.7.1.134)
   enzyme: inositol-tetrakisphosphate 1-kinase, encoded by Misin07G345400, Misin02G421800, Misin02G257000, Misin04G249200, Misin01G268200, Misin02G261000, Misin01G097000, Misin01G426000, Misin03G228100, MisinT451500, MisinT549900, MisinT443200
7. ATP + D-myo-inositol 1,3,4,5,6-pentakisphosphate => ADP + phytate + H+ (EC 2.7.1.158)
   enzyme: inositol-1,3,4,5,6-pentakisphosphate 2-kinase, encoded by Misin11G263100, Misin09G046100

Genes (20): Misin02G447000, Misin02G234600, Misin01G247000, Misin01G455400, Misin02G077300, Misin01G077800, Misin07G345400, Misin02G421800, Misin02G257000, Misin04G249200, Misin01G268200, Misin02G261000, Misin01G097000, Misin01G426000, Misin03G228100, MisinT451500, MisinT549900, MisinT443200, Misin11G263100, Misin09G046100

This is the pathway 1D-myo-inositol hexakisphosphate biosynthesis III (Spirodela polyrrhiza)

Identifier: PWY-4661
Synonyms: lipid-independent phytic acid biosynthesis; lipid-independent InsP6 biosynthesis; lipid-independent phytate biosynthesis; hexakisphosphate biosynthesis (lipid-independent); phytate biosynthesis
Pathway class: Phytate Biosynthesis
Linked pathways: myo-inositol -> myo-inositol biosynthesis
Evidence in the reference record: computational

Summary (from the reference record of this pathway):
General Information: Phytate (phytic acid) is the most abundant myo-inositol phosphate (hexakisphosphate) in plant cells. Phytate serves as a storage form of myo-inositol, phosphate and mineral nutrients for utilization during seed germination and seedling growth. It is deposited within single-membrane storage organelles referred to as protein bodies and is usually present as mixed complexes with minerals (K+, Mg2+, Ca2+, Fe2+, Zn2+) known as phytin [PMID 11590064, 8744268]. Up to 80% of the total seed phosphorus is stored in phytin [PMID 15700415]. Although phytate is found in large quantities in seeds, it is also present in other plant tissues and organs such as pollen, roots, tuber and turions (for review see [PMID 14568069]). The potential of phytate to form very stable complexes with mineral and proteins confers upon this molecule its notorious antinutritional properties. Humans and monogastric animals lack the hydrolytic phytases in their digestive tract. Therefore, the high concentrations of phytate in food grains and its ability to chelate mineral cations compromise mineral absorption. Undigested phytate in animal waste also contributes to eutrophication and environmental phosphorus pollution [PMID 11590064, 11906835]. Currently, little is known of the biosynthesis of phytate. There appears to be several routes of synthesis: a lipid-dependent route which uses Ins(1,4,5)P3 produced from phosphatidylinositol 4,5-biphosphate hydrolysis by phospholipase C, and a lipid-independent route relying on the phosphorylation of myo-inositol or Ins(3)P. This Pathway in Plants: To date the biosynthesis of phytate following this pathway has only been fully reported in the aquatic monocotyledonous plant Spirodela polyrhiza [PMID 8660287] and differs from that reported in the slime mould Dictyostelium discoideum (which goes via Ins(3,4,5)P3 instead of Ins(3,4,6)P3 in this pathway). The sequence of conversions from Ins(3)P1 to phytate has been evidenced by feeding radiolabeled inositol phosphates to Spirodela polyrhiza. No enzymes are available for this organism. Several enzymes have been characterized in maize where this pathway is likely to occur [PMID 15237968, 12586875, 15918884]. Ins(3)P1 can be obtained from two different routes: the conversion of glucose-6-phosphate or myo-inositol. The first reaction is performed by an Ins(3)P1 synthase (MIPS) [PMID 15237968]. The second reaction is catalyzed by a myo-inositol kinase [PMID 15918884]. The enzymes allowing the conversion of Ins(3)P1 to phytate in this pathway have not been characterized in great detail as yet. However a myo-inositol polyphosphate kinase has been detected in maize which phosphorylates Ins(3,4,5,6)P4. Unfortunately, the exact nature of the kinase activity of this enzyme is not yet know as the reaction product have not been characterized [PMID 12586875].
